L-methionine biosynthesis via de novo pathway in Kolteria novifilia

Class: Amino-acid biosynthesis. Proteins placed by automatic annotation (unreviewed entries).

Sub-pathway: L-homoserine from L-aspartate
Step 1 of 3: aspartate kinase (EC 2.7.2.4). Genes: lysC (Pan216_21860, A0A518B2W3)
  L-aspartate + ATP = 4-phospho-L-aspartate + ADP [RHEA:23776]
Step 2 of 3: aspartate-semialdehyde dehydrogenase (EC 1.2.1.11). Genes: asd (Pan216_53130, A0A518BBZ8)
  L-aspartate 4-semialdehyde + phosphate + NADP(+) = 4-phospho-L-aspartate + NADPH + H(+) [RHEA:24284]
Step 3 of 3: homoserine dehydrogenase (EC 1.1.1.3). Genes: hom (Pan216_21690, A0A518B303)
  L-homoserine + NADP(+) = L-aspartate 4-semialdehyde + NADPH + H(+) [RHEA:15761]

Sub-pathway: L-methionine from L-homocysteine (MetH route)
Step 1 of 1: methionine synthase (EC 2.1.1.13). Genes: metH (Pan216_52590, A0A518BBN0)
  (6S)-5-methyl-5,6,7,8-tetrahydrofolate + L-homocysteine = (6S)-5,6,7,8-tetrahydrofolate + L-methionine [RHEA:11172]
